Organism: Rattus norvegicus (translated from human by orthology)
Evidence: text mining, prediction, high-throughput screens or automatic expansion of pathway diagrams; not curated as such by hand

Text-mined or predicted regulation:
- Phosphorylation at Ser6 by Egf [BEL-Large-Corpus; PMID 17081983]

Target: XP+001055633
Identifier: XP_001055633